One subsystem of EMBL GEMs Marinobacter zhejiangensis CGMCC 1 7061, a genome-scale metabolic model of Marinobacter zhejiangensis CGMCC 1 7061: 56 reactions and 62 genes.
The model file names no subsystems; reactions are grouped by the subsystem or pathway that their identifiers have in BiGG, VMH, KEGG or MetaCyc, so a group may be only a fragment of its pathway.

reaction | equation | compartment | EC | gene rule | PMID
2 Phosphoglycolate transport inout via proton symport | H+ [extracellular space] + 2-Phosphoglycolate [extracellular space] <=> 2-Phosphoglycolate [cytosol] + H+ [cytosol] | several | - | - | -
4-hydroxy-L-threonine transport | 4-Hydroxy-L-threonine [extracellular space] <=> 4-Hydroxy-L-threonine [periplasm] | several | - | WP_092021908.1 | -
L-alanine transport via ABC system | ATP [cytosol] + H2O [cytosol] + L-Alanine [extracellular space] => ADP [cytosol] + L-Alanine [cytosol] + H+ [cytosol] + Phosphate [cytosol] | several | - | WP_092019931.1 and WP_092019932.1 and WP_092019934.1 and WP_092019935.1 and WP_092020604.1 | -
L aspartate reversible transport via proton symport | L-Aspartate [extracellular space] + H+ [extracellular space] <=> L-Aspartate [cytosol] + H+ [cytosol] | several | - | WP_092022428.1 | -
Calcium efflux  via ABC system | ATP [cytosol] + Calcium [cytosol] + H2O [cytosol] => ADP [cytosol] + H+ [cytosol] + Phosphate [cytosol] + Calcium [extracellular space] | several | 3.6.3, 3.6.3.8 | WP_092021174.1 | -
Cadminum transport out via antiport | Cadmium [cytosol] + H+ [extracellular space] + Potassium [extracellular space] => H+ [cytosol] + Potassium [cytosol] + Cadmium [extracellular space] | several | - | WP_092022345.1 | -
Citrate transport in via Ni complex | Citrate [extracellular space] + H+ [extracellular space] + Nickel [extracellular space] => Citrate [cytosol] + H+ [cytosol] + Nickel [cytosol] | several | - | - | -
Cobalt (Co+2) transport via diffusion (extracellular to cytoplasm) | Co2+ [cytosol] <=> Co2+ [extracellular space] | several | - | - | -
Cytosine transport in via proton symport | Cytosine [extracellular space] + H+ [extracellular space] => Cytosine [cytosol] + H+ [cytosol] | several | - | WP_092022159.1 | -
Copper transport via ABC system | ATP [cytosol] + H2O [cytosol] + Cu2+ [extracellular space] => ADP [cytosol] + Cu2+ [cytosol] + H+ [cytosol] + Phosphate [cytosol] | several | 3.6.3.4 | - | -
Cys Gly transport in via symport | Cys-Gly [extracellular space] + H+ [extracellular space] => Cys-Gly [cytosol] + H+ [cytosol] | several | - | - | -
L cystine transport via ABC system | ATP [cytosol] + H2O [cytosol] + L-Cystathionine [extracellular space] => ADP [cytosol] + L-Cystathionine [cytosol] + H+ [cytosol] + Phosphate [cytosol] | several | - | - | -
Iron (II) transport via ABC system | ATP [cytosol] + H2O [cytosol] + Fe2+ [extracellular space] => ADP [cytosol] + Fe2+ [cytosol] + H+ [cytosol] + Phosphate [cytosol] | several | - | WP_092022836.1 | -
Formate transport in via proton symport | Formate [extracellular space] + H+ [extracellular space] => Formate [cytosol] + H+ [cytosol] | several | - | WP_092022426.1 | -
D-fructose transport via PEP:Pyr PTS | Phosphoenolpyruvate [cytosol] + D-Fructose [extracellular space] => D-Fructose 1-phosphate [cytosol] + Pyruvate [cytosol] | several | - | WP_092022926.1 and WP_092022930.1 and WP_092024721.1 | -
Fumarate reversible transport via symport | Fumarate [extracellular space] + H+ [extracellular space] <=> Fumarate [cytosol] + H+ [cytosol] | several | - | WP_092020328.1 | -
L glutamate transport via proton symport  reversible | L-Glutamate [extracellular space] + H+ [extracellular space] <=> L-Glutamate [cytosol] + H+ [cytosol] | several | - | WP_092022428.1 | -
Na+/glutamate symport | L-Glutamate [extracellular space] + Sodium [extracellular space] => L-Glutamate [cytosol] + Sodium [cytosol] | several | - | WP_092022428.1 | -
Glycine transport via ABC system | ATP [cytosol] + H2O [cytosol] + Glycine [periplasm] => ADP [cytosol] + Glycine [cytosol] + H+ [cytosol] + Phosphate [cytosol] | several | - | WP_092022446.1 and WP_092022448.1 and WP_092022450.1 and WP_092022452.1 | -
Glycine betaine transport via proton symport, reversible | Glycine betaine [extracellular space] + H+ [extracellular space] <=> Glycine betaine [cytosol] + H+ [cytosol] | several | - | WP_092021244.1 or WP_092023234.1 | -
Hexadecanoate transport via proton symport | H+ [periplasm] + Hexadecanoate (n-C16:0) [periplasm] => H+ [cytosol] + Hexadecanoate (n-C16:0) [cytosol] | several | - | WP_092020797.1 or WP_092023601.1 | -
L histidine reversible transport via proton symport | H+ [extracellular space] + L-Histidine [extracellular space] <=> H+ [cytosol] + L-Histidine [cytosol] | several | - | WP_092022111.1 | -
Ydroxyphenylacetate transport in via proton symporter | H+ [extracellular space] + 4-Hydroxyphenylacetate [extracellular space] <=> H+ [cytosol] + 4-Hydroxyphenylacetate [cytosol] | several | - | - | -
L-isoleucine transport via ABC system | ATP [cytosol] + H2O [cytosol] + L-Isoleucine [extracellular space] => ADP [cytosol] + H+ [cytosol] + L-Isoleucine [cytosol] + Phosphate [cytosol] | several | - | WP_092019931.1 and WP_092019932.1 and WP_092019934.1 and WP_092019935.1 and WP_092020604.1 | -
L isoleucine reversible transport via proton symport | H+ [extracellular space] + L-Isoleucine [extracellular space] <=> H+ [cytosol] + L-Isoleucine [cytosol] | several | - | WP_092022357.1 and WP_092022359.1 | -
Inositol transport in via proton symport | H+ [extracellular space] + Myo-Inositol [extracellular space] <=> H+ [cytosol] + Myo-Inositol [cytosol] | several | - | - | -
Potassium transport via uniport (facilitated diffusion) | Potassium [extracellular space] => Potassium [cytosol] | several | - | WP_092020368.1 | -
L-leucine transport via ABC system | ATP [cytosol] + H2O [cytosol] + L-Leucine [extracellular space] => ADP [cytosol] + H+ [cytosol] + L-Leucine [cytosol] + Phosphate [cytosol] | several | - | WP_092019931.1 and WP_092019932.1 and WP_092019934.1 and WP_092019935.1 and WP_092020604.1 | -
L leucine reversible transport via proton symport | H+ [extracellular space] + L-Leucine [extracellular space] <=> H+ [cytosol] + L-Leucine [cytosol] | several | - | WP_092022357.1 and WP_092022359.1 | -
L lysine transport out via proton antiport reversible | L-Lysine [cytosol] + H+ [extracellular space] => H+ [cytosol] + L-Lysine [extracellular space] | several | - | WP_092021173.1 | -
L malate reversible transport via proton symport | H+ [extracellular space] + L-Malate [extracellular space] <=> H+ [cytosol] + L-Malate [cytosol] | several | - | WP_092020328.1 | -
MAN1P transport inout via proton symport | H+ [extracellular space] + D-Mannose 1-phosphate [extracellular space] <=> H+ [cytosol] + D-Mannose 1-phosphate [cytosol] | several | - | - | -
D-mannose transport via PEP:Pyr PTS | Phosphoenolpyruvate [cytosol] + D-Mannose [extracellular space] => D-Mannose 6-phosphate [cytosol] + Pyruvate [cytosol] | several | - | WP_092022930.1 or (WP_092022926.1 and WP_092022930.1 and WP_092024721.1) | -
L-methionine transport via ABC system | ATP [cytosol] + H2O [cytosol] + L-Methionine [extracellular space] => ADP [cytosol] + H+ [cytosol] + L-Methionine [cytosol] + Phosphate [cytosol] | several | - | WP_092020573.1 and WP_092020574.1 and WP_092020575.1 | -
Magnesium transport in/out via permease (no H+) | Magnesium [extracellular space] => Magnesium [cytosol] | several | - | WP_092022924.1 | -
NADH: quinone oxidoreductas, NQR-type | 4 H+ [cytosol] + Sodium [cytosol] + NADH [cytosol] + Ubiquinone-8 [cytosol] => NAD+ [cytosol] + Ubiquinol-8 [cytosol] + 3 H+ [periplasm] + Sodium [periplasm] | several | - | WP_092021369.1 and WP_092021370.1 and WP_092021371.1 and WP_092021372.1 and WP_092021373.1 and WP_092021374.1 | -
Sodium proton antiporter (H:NA is 2) | Sodium [cytosol] + 2 H+ [extracellular space] => 2 H+ [cytosol] + Sodium [extracellular space] | several | - | WP_092020432.1 | -
Ammonia ireversible transport (periplasm) | H+ [periplasm] + Ammonium [periplasm] => H+ [cytosol] + Ammonium [cytosol] | several | - | WP_092020783.1 | -
Octadecanoate transport via proton symport | H+ [periplasm] + Octadecanoate (n-C18:0) [periplasm] => H+ [cytosol] + Octadecanoate (n-C18:0) [cytosol] | several | - | WP_092023873.1 | -
Octadecenoate transport via proton symport | H+ [periplasm] + Octadecenoate (n-C18:1) [periplasm] => H+ [cytosol] + Octadecenoate (n-C18:1) [cytosol] | several | - | WP_092023873.1 | -
PACt2r | H+ [extracellular space] + Phenylacetic acid [extracellular space] <=> H+ [cytosol] + Phenylacetic acid [cytosol] | several | - | - | -
Phosphate transport via ABC system | ATP [cytosol] + H2O [cytosol] + Phosphate [extracellular space] => ADP [cytosol] + H+ [cytosol] + 2 Phosphate [cytosol] | several | 3.6.3.27 | WP_092020140.1 | -
Putrescine transport via ABC system | ATP [cytosol] + H2O [cytosol] + Putrescine [extracellular space] => ADP [cytosol] + H+ [cytosol] + Phosphate [cytosol] + Putrescine [cytosol] | several | 3.6.3.31 | (WP_092020692.1 and WP_092020693.1 and WP_092020694.1 and WP_092020938.1) or (WP_092020696.1 and WP_092020698.1 and WP_092020699.1 and WP_092025985.1) | -
Ferredoxin:NAD oxidoreductase ( 2 protons traslocation) | 3 H+ [cytosol] + NAD+ [cytosol] + Ferredoxin (reduced form 4:2) [cytosol] => NADH [cytosol] + 2 H+ [extracellular space] + Ferredoxin (oxidized form 4:2) [cytosol] | several | - | WP_092023371.1 and WP_092023373.1 and WP_092023375.1 and WP_092023377.1 and WP_092023379.1 and WP_092023381.1 | -
Sulfate transport in via proton symport | H+ [extracellular space] + Sulfate [extracellular space] => H+ [cytosol] + Sulfate [cytosol] | several | - | WP_092020373.1 or WP_092020403.1 or WP_092022658.1 | -
Spermidine transport via ABC system | ATP [cytosol] + H2O [cytosol] + Spermidine [extracellular space] => ADP [cytosol] + H+ [cytosol] + Phosphate [cytosol] + Spermidine [cytosol] | several | 3.6.3.31 | WP_092020692.1 and WP_092020693.1 and WP_092020694.1 and WP_092020938.1 | -
Sulfur diffusion | Sulfur [extracellular space] <=> Sulfur [cytosol] | several | - | none (spontaneous) | -
Sulfate transport via ABC system | ATP [cytosol] + H2O [cytosol] + Sulfate [extracellular space] => ADP [cytosol] + H+ [cytosol] + Phosphate [cytosol] + Sulfate [cytosol] | several | 3.6.3.25 | WP_092022658.1 | -
Thiosulfate transport via ABC system | ATP [cytosol] + H2O [cytosol] + Thiosulfate [extracellular space] => ADP [cytosol] + H+ [cytosol] + Phosphate [cytosol] + Thiosulfate [cytosol] | several | 3.6.3.25 | WP_092022658.1 | -
Uracil transport in via proton symport | H+ [extracellular space] + Uracil [extracellular space] => H+ [cytosol] + Uracil [cytosol] | several | - | WP_092022205.1 | -
Urate permease | H+ [extracellular space] + Urate [extracellular space] <=> H+ [cytosol] + Urate [cytosol] | several | - | - | -
L-valine transport via ABC system | ATP [cytosol] + H2O [cytosol] + L-Valine [extracellular space] => ADP [cytosol] + H+ [cytosol] + Phosphate [cytosol] + L-Valine [cytosol] | several | - | WP_092019931.1 and WP_092019932.1 and WP_092019934.1 and WP_092019935.1 and WP_092020604.1 | -
L valine reversible transport via proton symport | H+ [extracellular space] + L-Valine [extracellular space] <=> H+ [cytosol] + L-Valine [cytosol] | several | - | WP_092022357.1 and WP_092022359.1 | -
Zinc transport out via antiport | Zinc [cytosol] + H+ [extracellular space] + Potassium [extracellular space] => H+ [cytosol] + Potassium [cytosol] + Zinc [extracellular space] | several | - | WP_092022345.1 | -
Nitrite transport in via proton symport, reversible | H+ [extracellular space] + Nitrite [extracellular space] <=> H+ [cytosol] + Nitrite [cytosol] | several | - | WP_092025822.1 | -
Nitrate transport in via nitrite antiport | Nitrite [cytosol] + Nitrate [extracellular space] => Nitrate [cytosol] + Nitrite [extracellular space] | several | - | WP_092025822.1 | -

Subsystem: Transport